A KEGG organism pathway
Organism: Deferribacter desulfuricans (Prokaryotes > Bacteria > Deferribacterota > Deferribacter)
Genes are placed on KEGG's reference pathway by orthology. The organism may not use every step.

[Reaction sequence 1 (genes listed for only part of it)]
Step 1: UDP-N-acetyl-alpha-D-glucosamine => UDP-3-O-(3-hydroxytetradecanoyl)-N-acetylglucosamine. (3R)-3-Hydroxytetradecanoyl-[acyl-carrier protein] + UDP-N-acetyl-alpha-D-glucosamine <=> Acyl-carrier protein + UDP-3-O-(3-hydroxytetradecanoyl)-N-acetylglucosamine (R04567, EC 2.3.1.129). Catalysed by UDP-N-acetylglucosamine acyltransferase: lpxA (DEFDS_0108).
Step 2: UDP-3-O-(3-hydroxytetradecanoyl)-N-acetylglucosamine => UDP-3-O-(3-hydroxytetradecanoyl)-D-glucosamine. UDP-3-O-(3-hydroxytetradecanoyl)-N-acetylglucosamine + H2O <=> UDP-3-O-(3-hydroxytetradecanoyl)-D-glucosamine + Acetate (R04587, EC 3.5.1.108). Catalysed by UDP-3-O-[3-hydroxymyristoyl] N-acetylglucosamine deacetylase: lpxC (DEFDS_0033).
Step 3: UDP-3-O-(3-hydroxytetradecanoyl)-D-glucosamine => UDP-2,3-bis(3-hydroxytetradecanoyl)glucosamine. UDP-3-O-(3-hydroxytetradecanoyl)-D-glucosamine + (3R)-3-Hydroxytetradecanoyl-[acyl-carrier protein] <=> UDP-2,3-bis(3-hydroxytetradecanoyl)glucosamine + Acyl-carrier protein (R04550, EC 2.3.1.191). Catalysed by UDP-3-O-[3-hydroxymyristoyl] glucosamine N-acyltransferase: lpxD (DEFDS_0106).
Step 4: UDP-2,3-bis(3-hydroxytetradecanoyl)glucosamine => Lipid X. UDP-2,3-bis(3-hydroxytetradecanoyl)glucosamine + H2O <=> UMP + Lipid X (R04549, EC 3.6.1.54). Catalysed by UDP-2,3-diacylglucosamine hydrolase: DEFDS_0110.
Step 5: UDP-2,3-bis(3-hydroxytetradecanoyl)glucosamine + Lipid X => Lipid A disaccharide. UDP-2,3-bis(3-hydroxytetradecanoyl)glucosamine + Lipid X <=> UDP + Lipid A disaccharide (R04606, EC 2.4.1.182). Catalysed by lipid-A-disaccharide synthase: lpxB (DEFDS_1723).
Step 6: Lipid A disaccharide => 2,3,2'3'-Tetrakis(3-hydroxytetradecanoyl)-D-glucosaminyl-1,6-beta-D-glucosamine 1,4'-bisphosphate. ATP + Lipid A disaccharide <=> ADP + 2,3,2'3'-Tetrakis(3-hydroxytetradecanoyl)-D-glucosaminyl-1,6-beta-D-glucosamine 1,4'-bisphosphate (R04657, EC 2.7.1.130). Catalysed by tetraacyldisaccharide 4'-kinase: lpxK (DEFDS_0341).
Step 7: 2,3,2'3'-Tetrakis(3-hydroxytetradecanoyl)-D-glucosaminyl-1,6-beta-D-glucosamine 1,4'-bisphosphate => 3-Deoxy-D-manno-octulosonyl-lipid IV(A). Reaction R04658. No gene is listed for this step.
Step 8: 3-Deoxy-D-manno-octulosonyl-lipid IV(A) => KDO2-lipid IVA. Reaction R05074. No gene is listed for this step.
Step 9: KDO2-lipid IVA => Lauroyl-KDO2-lipid IV(A). Dodecanoyl-[acyl-carrier protein] + KDO2-lipid IVA <=> Lauroyl-KDO2-lipid IV(A) + Acyl-carrier protein (R05146, EC 2.3.1.241). Catalysed by Kdo2-lipid IVA lauroyltransferase/acyltransferase: DEFDS_0137.
Step 10: Lauroyl-KDO2-lipid IV(A) => KDO2-lipid A. Reaction R05075. No gene is listed for this step.

[Further reactions]
  Octadecanoyl-[acyl-carrier protein] + H. pylori KDO2-lipid IVA <=> Stearoyl-KDO2-lipid IVA + Acyl-carrier protein (R12193, EC 2.3.1.-). Catalysed by Kdo2-lipid IVA lauroyltransferase/acyltransferase: DEFDS_0137.

[Other genes on the map]
  DEFDS_0332: glycosyl transferase [K02844; EC 2.4.1.-]
  DEFDS_1147: ADP-heptose:LPS heptosyltransferase II [K02843; EC 2.4.99.24]

[Compounds on the reference map, across all species]
UDP-N-acetyl-alpha-D-glucosamine; Acyl-carrier protein; 3-Deoxy-D-manno-octulosonate; Octadecanoyl-[acyl-carrier protein]; CMP-3-deoxy-D-manno-octulosonate; UDP-2,3-bis(3-hydroxytetradecanoyl)glucosamine; UDP-3-O-(3-hydroxytetradecanoyl)-N-acetylglucosamine; Lipid X; 2,3,2'3'-Tetrakis(3-hydroxytetradecanoyl)-D-glucosaminyl-1,6-beta-D-glucosamine 1,4'-bisphosphate; Lipid A disaccharide; Dodecanoyl-[acyl-carrier protein]; Tetradecanoyl-[acp]; UDP-3-O-(3-hydroxytetradecanoyl)-D-glucosamine; 3-Deoxy-D-manno-octulosonyl-lipid IV(A); KDO2-lipid IVA; KDO2-lipid A; Lauroyl-KDO2-lipid IV(A); ADP-L-glycero-beta-D-manno-heptose; Undecaprenyl phosphate alpha-L-Ara4N; 4-O-Phospho-alpha-Kdo-(2->6)-lipid IVA; Lipid IIA; alpha-Kdo-(2->4)-alpha-Kdo-(2->6)-[4-P-L-Ara4N]-lipid A; (9Z)-Hexadec-9-enoyl-KDO2-lipid IV(A); KDO2-lipid A 1-diphosphate; PEtN-KDO2-lipid A; KDO2-lipid A 1-(2-aminoethyl diphosphate); KDO2-lipid A 1,4'-bis(2-aminoethyl diphosphate); Lipid IVB; Deacyl-lipid IVB; Deacyl-lipid IVA; H. pylori KDO2-lipid A; Palmitoleoyl-myristoyl-KDO2-lipid A; 3'-O-Deacylated KDO2-lipid A; C16-KDO2-lipid A; 1-Dephospho-KDO2-lipid A; 1-PEtN-KDO2-lipid A; 1-PEtN-KDO-lipid A; 4'-Dephosphorylated 1-PEtN-KDO-lipid A; H. pylori KDO-lipid A; Stearoyl-KDO2-lipid IVA; Lipid IIB; (S)-2-Hydroxymyristate-modified lipid A; H. pylori KDO2-lipid IVA

Name of this pathway: Lipopolysaccharide biosynthesis - Deferribacter desulfuricans
KEGG pathway ddf00540
Class: Metabolism > Glycan biosynthesis and metabolism

Lipopolysaccharide (LPS) is the major component of the outer membrane of Gram-negative bacteria consisting of three domains: a hydrophobic anchor called lipid A, a non-repeating core oligosaccharide (OS) and a repetitive glycan polymer called O-antigen or O-polysaccharide (O-PS). The enzymes for the biosynthesis of lipid A are well conserved among Gram-negative bacterial species. The core OS connecting lipid A with O-antigen is divided into inner and outer parts. Five core types, K-12 and R1-R4, are identified in Escherichia coli, with the common inner part composed of Kdo (ketodeoxyoctulosonic acid) and Hep (heptose) residues and the outer part made of various sugar residues. O-antigen is the most variable part used for serotyping of pathogenic Escherichia coli, where about 170 types are known. All three domains are involved in toxicity, pathogenicity, antimicrobial resistance and other activities.

[Related pathways]
  Amino sugar and nucleotide sugar metabolism; Biosynthesis of various nucleotide sugars
